L-tryptophan biosynthesis in Kosmotoga olearia TBF 19.5.1

Class: Amino-acid biosynthesis. Proteins placed by automatic annotation (unreviewed entries).

Sub-pathway: L-tryptophan from chorismate
Step 5 of 5: tryptophan synthase (EC 4.2.1.20). Genes: trpB (Kole_0695, C5CFJ3)
  (1S,2R)-1-C-(indol-3-yl)glycerol 3-phosphate + L-serine = D-glyceraldehyde 3-phosphate + L-tryptophan + H2O [RHEA:10532]
